Pathway: Glycolysis / Gluconeogenesis - Wolbachia sp. wRi
KEGG pathway wri00010
Organism: Wolbachia sp. wRi (Prokaryotes > Bacteria > Alphaproteobacteria > Wolbachia)
Derived from the reference map by orthology, which does not show that the pathway is active here.
Class: Metabolism > Carbohydrate metabolism

Pyruvate oxidation, pyruvate => acetyl-CoA (module M00307, complete in this genome)
1) Pyruvate + Thiamin diphosphate => 2-(alpha-Hydroxyethyl)thiamine diphosphate. Pyruvate + Thiamin diphosphate <=> 2-(alpha-Hydroxyethyl)thiamine diphosphate + CO2 (R00014, EC 1.2.4.1). Catalysed by pyruvate dehydrogenase E1 component subunit alpha: pdhA (WRi_003250); pyruvate dehydrogenase E1 component subunit beta: WRi_002920.
2) 2-(alpha-Hydroxyethyl)thiamine diphosphate + Enzyme N6-(lipoyl)lysine <=> [Dihydrolipoyllysine-residue acetyltransferase] S-acetyldihydrolipoyllysine + Thiamin diphosphate (R03270, EC 1.2.4.1). Catalysed by pyruvate dehydrogenase E1 component subunit alpha: pdhA; pyruvate dehydrogenase E1 component subunit beta: WRi_002920.
3) [Dihydrolipoyllysine-residue acetyltransferase] S-acetyldihydrolipoyllysine <=> Acetyl-CoA + Enzyme N6-(dihydrolipoyl)lysine. Acetyl-CoA + Enzyme N6-(dihydrolipoyl)lysine <=> CoA + [Dihydrolipoyllysine-residue acetyltransferase] S-acetyldihydrolipoyllysine (R02569, EC 2.3.1.12). Catalysed by pyruvate dehydrogenase E2 component (dihydrolipoyllysine-residue acetyltransferase): aceF (WRi_011520).
- Alternative to steps 1-3: Pyruvate => Acetyl-CoA. Pyruvate + CoA + NAD+ <=> Acetyl-CoA + CO2 + NADH + H+ (R00209, EC 1.2.1.104). Catalysed by pyruvate dehydrogenase E1 component subunit alpha: pdhA; pyruvate dehydrogenase E1 component subunit beta: WRi_002920; dihydrolipoyl dehydrogenase: WRi_004760, WRi_007260; pyruvate dehydrogenase E2 component (dihydrolipoyllysine-residue acetyltransferase): aceF.
4) Enzyme N6-(dihydrolipoyl)lysine <=> Enzyme N6-(lipoyl)lysine. Enzyme N6-(dihydrolipoyl)lysine + NAD+ <=> Enzyme N6-(lipoyl)lysine + NADH + H+ (R07618, EC 1.8.1.4). Catalysed by dihydrolipoyl dehydrogenase: WRi_004760, WRi_007260.

Gluconeogenesis, oxaloacetate => fructose-6P (module M00003, partly present)
1) Oxaloacetate => Phosphoenolpyruvate. Reaction R00431 or R00726 or R00341. No gene is listed for this step.
2) Phosphoenolpyruvate <=> 2-Phospho-D-glycerate. 2-Phospho-D-glycerate <=> Phosphoenolpyruvate + H2O (R00658, EC 4.2.1.11). Catalysed by enolase 1/2/3: WRi_002510.
3) 2-Phospho-D-glycerate <=> 3-Phospho-D-glycerate (R01518, EC 5.4.2.12). Catalysed by 2,3-bisphosphoglycerate-independent phosphoglycerate mutase: pgm (WRi_008330).
4) 3-Phospho-D-glycerate <=> 3-Phospho-D-glyceroyl phosphate. ATP + 3-Phospho-D-glycerate <=> ADP + 3-Phospho-D-glyceroyl phosphate (R01512, EC 2.7.2.3). Catalysed by phosphoglycerate kinase: pgk (WRi_011430).
5) 3-Phospho-D-glyceroyl phosphate <=> D-Glyceraldehyde 3-phosphate. D-Glyceraldehyde 3-phosphate + Orthophosphate + NAD+ <=> 3-Phospho-D-glyceroyl phosphate + NADH + H+ (R01061, EC 1.2.1.12). Catalysed by glyceraldehyde 3-phosphate dehydrogenase (phosphorylating): gap (WRi_002690).
6) D-Glyceraldehyde 3-phosphate <=> Glycerone phosphate (R01015, EC 5.3.1.1). Catalysed by triosephosphate isomerase (TIM): tpiA (WRi_001590).
7) Glycerone phosphate + D-Glyceraldehyde 3-phosphate <=> D-Fructose 1,6-bisphosphate. D-Fructose 1,6-bisphosphate <=> Glycerone phosphate + D-Glyceraldehyde 3-phosphate (R01068, EC 4.1.2.13). Catalysed by fructose-bisphosphate aldolase, class I: fba (WRi_012130).
8) D-Fructose 1,6-bisphosphate => D-Fructose 6-phosphate. D-Fructose 1,6-bisphosphate + H2O <=> D-Fructose 6-phosphate + Orthophosphate (R00762, EC 3.1.3.11). Catalysed by fructose-1,6-bisphosphatase II: glpX (WRi_005270).

Further reactions
- Pyruvate <=> Phosphoenolpyruvate. ATP + Pyruvate + Orthophosphate <=> AMP + Phosphoenolpyruvate + Diphosphate (R00206, EC 2.7.9.1). Catalysed by pyruvate, orthophosphate dikinase: ppdK (WRi_005300).

Modules complete in this genome
- Pyruvate oxidation, pyruvate => acetyl-CoA (M00307)
